Csf2ra
Organism: Rattus norvegicus (translated from human by orthology)
Identifier: A0A0G2KAL6

Regulation collected from pathway and interaction resources:
1. Csf2 (Granulocyte-macrophage colony-stimulating factor) activates Csf2ra [ACSN, CellCall, CellTalkDB, DIP, DLRP, Fantom5, Guide2Pharma, HINT, HPMR, HPRD, InnateDB, Kirouac2010, Lit-BM-17, Ramilowski2015, SIGNOR, SPIKE, STRING, UniProt, Wang, connectomeDB2020, iTALK, scConnect; PMID 10572088, 1702217, 2828352, 8910448, 9211889, 2555171, 27396825, 7957082, 18692472, 10753826, 18551128, 9187659, 2645577, 11015446, 11306493, 11777960, 11867689, 12393492, 12811837, 14610620, 19833085, 20406969, 20805416, 21765015, 22323450, 22869907, 23046136, 23331499, 24030977, 24091328, 26192618, 27216177]
2. A6IW61 acts on Csf2ra [HPRD, InnateDB, Lit-BM-17, PhosphoPoint; PMID 12637324, 17952117, 25241761]
3. A6HIT8 activates Csf2ra [Guide2Pharma, SIGNOR, SignaLink3; PMID 10572088, 23331499]
4. Csf1 (Macrophage colony-stimulating factor 1) activates Csf2ra [SIGNOR, SignaLink3; PMID 10572088, 23331499]
5. B7SCI8 acts on Csf2ra [HPRD, PhosphoPoint; PMID 16760463]
6. Chuk acts on Csf2ra [HPRD, InnateDB, PhosphoPoint; PMID 12637324]
7. Il5 (Interleukin-5) acts on Csf2ra [CellCall, Cellinker; PMID 23046136]
8. Jak2 (Tyrosine-protein kinase JAK2) activates Csf2ra [SIGNOR, Wang; PMID 8977526]
9. Lyn (Tyrosine-protein kinase Lyn) acts on Csf2ra [HPRD, PhosphoPoint; PMID 8943427]
10. Runx1 activates Csf2ra [SPIKE; PMID 15676205]
11. Spi1 acts on Csf2ra [KEGG, SPIKE; PMID 7565736]
12. Signalling regulators without a cited paper, each inhibits Csf2ra: A0A8I6A963, A6H9E6, A6HL40, A6K4I9, Cbl, Cblb, Cblc, Ptpn6, Socs2 [Wang]
13. Signalling regulators without a cited paper, each activates Csf2ra: Prkaca, Prkacb [Wang]
14. Spi1 induces transcription of Csf2ra [ARACNe-GTEx, DoRothEA-A, GEREDB, KEGG, PAZAR, RegNetwork, TFactS, TRED, TRRUST, DoRothEA confidence A; PMID 7565736]
15. Binding partners, no direction known: A6HSJ2 [HINT, HPRD, InnateDB, Wang; PMID 27396825, 9211889, 10572088, 18322230]; A6I5C4 [DOMINO, HPRD, Lit-BM-17, SPIKE; PMID 17474147, 12538575]